7,8-dihydroneopterin triphosphate biosynthesis in Kingella denitrificans ATCC 33394

Class: Cofactor biosynthesis. Proteins placed by automatic annotation (unreviewed entries).

Sub-pathway: 7,8-dihydroneopterin triphosphate from GTP
Step 1 of 1: GTP cyclohydrolase I (EC 3.5.4.16). Genes: folE2 (HMPREF9098_1269, F0EZT4)
  GTP + H2O = 7,8-dihydroneopterin 3'-triphosphate + formate + H(+) [RHEA:17473]
